# Ether lipid metabolism - Mesocricetus auratus (golden hamster)
KEGG pathway maua00565
Organism: Mesocricetus auratus (golden hamster) (Eukaryotes > Animals > Mammals > Rodents)
Genes are placed on KEGG's reference pathway by orthology. The organism may not use every step.
Class: Metabolism > Lipid metabolism

Sulfoglycolipids biosynthesis, ceramide/1-alkyl-2-acylglycerol => sulfatide/seminolipid (module M00067, complete in this genome):
1) N-Acylsphingosine => Galactosylceramide. UDP-alpha-D-galactose + N-Acylsphingosine <=> UDP + Galactosylceramide (R01500, EC 2.4.1.47). Catalysed by ceramide galactosyltransferase: Ugt8 (101840830).
2) Galactosylceramide => Sulfatide. 3'-Phosphoadenylyl sulfate + Galactosylceramide <=> Adenosine 3',5'-bisphosphate + Sulfatide (R04017, EC 2.8.2.11). Catalysed by galactosylceramide sulfotransferase: Gal3st1 (101833740).
3) New starting compound: 1-Alkyl-2-acylglycerol => Galactosyl-1-alkyl-2-acylglycerol. 1-Alkyl-2-acylglycerol + UDP-alpha-D-galactose <=> Galactosyl-1-alkyl-2-acylglycerol + UDP (R10804, EC 2.4.1.47). Catalysed by ceramide galactosyltransferase: Ugt8.
4) Galactosyl-1-alkyl-2-acylglycerol => Seminolipid. 3'-Phosphoadenylyl sulfate + Galactosyl-1-alkyl-2-acylglycerol <=> Adenosine 3',5'-bisphosphate + Seminolipid (R10805, EC 2.8.2.11). Catalysed by galactosylceramide sulfotransferase: Gal3st1.

Further reactions:
  1-(1-Alkenyl)-sn-glycero-3-phosphocholine => sn-Glycero-3-phosphocholine. 1-(1-Alkenyl)-sn-glycero-3-phosphocholine + H2O <=> Aldehyde + sn-Glycero-3-phosphocholine (R02745, EC 3.3.2.2). Catalysed by alkenylglycerophosphocholine hydrolase: Tmem86b (101829923), Tmem86a (101839897).
  sn-Glycero-3-phosphoethanolamine => 1-(1-Alkenyl)-sn-glycero-3-phosphoethanolamine. 1-(1-Alkenyl)-sn-glycero-3-phosphoethanolamine + H2O <=> Aldehyde + sn-Glycero-3-phosphoethanolamine (R03415, EC 3.3.2.2). Catalysed by alkenylglycerophosphocholine hydrolase: Tmem86b, Tmem86a.
  1-(1-Alkenyl)-sn-glycero-3-phosphoethanolamine => O-1-Alk-1-enyl-2-acyl-sn-glycero-3-phosphoethanolamine. Acyl-CoA + 1-(1-Alkenyl)-sn-glycero-3-phosphoethanolamine <=> CoA + O-1-Alk-1-enyl-2-acyl-sn-glycero-3-phosphoethanolamine (R04413, EC 2.3.1.121). Catalysed by lysophospholipid acyltransferase: Lpcat4 (101829301).
  O-1-Alk-1-enyl-2-acyl-sn-glycero-3-phosphoethanolamine => 1-(1-Alkenyl)-sn-glycero-3-phosphoethanolamine. O-1-Alk-1-enyl-2-acyl-sn-glycero-3-phosphoethanolamine + H2O <=> 1-(1-Alkenyl)-sn-glycero-3-phosphoethanolamine + Carboxylate (R07379, EC 3.1.1.4). Catalysed by secretory phospholipase A2: Pla2g12b (101824423), Pla2g1b (101825423), 101825945, 101826201, Pla2g12a (101826301), 101826466, Pla2g2a (101828046), Pla2g3 (101831478), Pla2g2c (101831880), Pla2g2f (101832129), Pla2g5 (101832393), Pla2g2d (101832661), Pla2g2e (101832924), Pla2g10 (101833194), 121134044, 121143875; phospholipase B1, membrane-associated: Plb1 (101828188); cytosolic phospholipase A2: Pla2g4f (101823333), Pla2g4a (101823470), Pla2g4e (101823598), 101830126, Pla2g4d (101831898), Pla2g4b (101832415); calcium-independent phospholipase A2: Pla2g6 (101833819); HRAS-like suppressor 3: 101830643.
  1-(1-Alkenyl)-sn-glycero-3-phosphoethanolamine => 1-(1-Alkenyl)-sn-glycerol. 1-(1-Alkenyl)-sn-glycero-3-phosphoethanolamine + H2O <=> 1-(1-Alkenyl)-sn-glycerol + Ethanolamine phosphate (R07380, EC 3.1.4.-). Catalysed by ectonucleotide pyrophosphatase/phosphodiesterase family member 6: Enpp6 (101825633).
  1-(1-Alkenyl)-sn-glycero-3-phosphoethanolamine => 1-(1-Alkenyl)-sn-glycero-3-phosphate. 1-(1-Alkenyl)-sn-glycero-3-phosphoethanolamine + H2O <=> 1-(1-Alkenyl)-sn-glycero-3-phosphate + Ethanolamine (R07388, EC 3.1.4.39). Catalysed by ectonucleotide pyrophosphatase/phosphodiesterase family member 2: Enpp2 (101829557); lysophospholipase D: 101835514, Gdpd3 (101841406), Gdpd1 (101844402).
  O-1-Alk-1-enyl-2-acyl-sn-glycero-3-phosphoethanolamine <=> 1-Alkenyl-2-acylglycerol. O-1-Alk-1-enyl-2-acyl-sn-glycero-3-phosphoethanolamine + CMP <=> 1-Alkenyl-2-acylglycerol + CDP-ethanolamine (R07384, EC 2.7.8.1). Catalysed by ethanolaminephosphotransferase: Selenoi (101837156); choline/ethanolamine phosphotransferase: Cept1 (101844400).
  O-1-Alk-1-enyl-2-acyl-sn-glycero-3-phosphoethanolamine => 2-Acyl-1-(1-alkenyl)-sn-glycero-3-phosphate. O-1-Alk-1-enyl-2-acyl-sn-glycero-3-phosphoethanolamine + H2O <=> 2-Acyl-1-(1-alkenyl)-sn-glycero-3-phosphate + Ethanolamine (R07385, EC 3.1.4.4). Catalysed by phospholipase D1/2: Pld1 (101827579), Pld2 (101842050); phospholipase D3/4: Pld4 (101824517), Pld3 (101833036).
  1-Alkyl-2-acetyl-sn-glycerol => 2-Acetyl-1-alkyl-sn-glycero-3-phosphocholine. CDP-choline + 1-Alkyl-2-acetyl-sn-glycerol <=> CMP + 2-Acetyl-1-alkyl-sn-glycero-3-phosphocholine (R04321, EC 2.7.8.2). Catalysed by diacylglycerol cholinephosphotransferase: Chpt1 (101825041); choline/ethanolamine phosphotransferase: Cept1.
  2-Acetyl-1-alkyl-sn-glycero-3-phosphocholine => 1-Organyl-2-lyso-sn-glycero-3-phosphocholine. 2-Acetyl-1-alkyl-sn-glycero-3-phosphocholine + H2O <=> 1-Organyl-2-lyso-sn-glycero-3-phosphocholine + Acetate (R04452, EC 3.1.1.47). Catalysed by platelet-activating factor acetylhydrolase: Pla2g7 (101833670), Pafah2 (101833777); platelet-activating factor acetylhydrolase IB subunit alpha: Pafah1b1 (101829688); platelet-activating factor acetylhydrolase IB subunit beta/gamma: Pafah1b3 (101824137), Pafah1b2 (101840451).
  1-Organyl-2-lyso-sn-glycero-3-phosphocholine => 2-Acetyl-1-alkyl-sn-glycero-3-phosphocholine. Acetyl-CoA + 1-Organyl-2-lyso-sn-glycero-3-phosphocholine <=> CoA + 2-Acetyl-1-alkyl-sn-glycero-3-phosphocholine (R03437, EC 2.3.1.67). Catalysed by lysophosphatidylcholine acyltransferase / lyso-PAF acetyltransferase: Lpcat1 (101824315), Lpcat2 (101825853), 101839928; lysophospholipid acyltransferase: Lpcat4.
  1-Organyl-2-lyso-sn-glycero-3-phosphocholine => 1-Radyl-2-acyl-sn-glycero-3-phosphocholine. Acyl-CoA + 1-Organyl-2-lyso-sn-glycero-3-phosphocholine <=> CoA + 1-Radyl-2-acyl-sn-glycero-3-phosphocholine (R03438, EC 2.3.1.23). Catalysed by lysophosphatidylcholine acyltransferase / lyso-PAF acetyltransferase: Lpcat1, Lpcat2, 101839928.
  1-Radyl-2-acyl-sn-glycero-3-phosphocholine => 1-Organyl-2-lyso-sn-glycero-3-phosphocholine. 1-Radyl-2-acyl-sn-glycero-3-phosphocholine + H2O <=> 1-Organyl-2-lyso-sn-glycero-3-phosphocholine + Carboxylate (R07387, EC 3.1.1.4). Catalysed by secretory phospholipase A2: Pla2g12b, Pla2g1b, 101825945, 101826201, Pla2g12a, 101826466, Pla2g2a, Pla2g3, Pla2g2c, Pla2g2f, Pla2g5, Pla2g2d, Pla2g2e, Pla2g10, 121134044, 121143875; phospholipase B1, membrane-associated: Plb1; cytosolic phospholipase A2: Pla2g4f, Pla2g4a, Pla2g4e, 101830126, Pla2g4d, Pla2g4b; calcium-independent phospholipase A2: Pla2g6; HRAS-like suppressor 3: 101830643.
  2-Acyl-1-alkyl-sn-glycero-3-phosphate => 1-Alkyl-2-acylglycerol. 2-Acyl-1-alkyl-sn-glycero-3-phosphate + H2O <=> 1-Alkyl-2-acylglycerol + Orthophosphate (R04162, EC 3.1.3.4). Catalysed by phospholipid phosphatase: Plpp1 (101843010), Plpp3 (101844552), Plpp2 (101844957).
  1-Alkyl-2-acylglycerol => 1-Alkyl-2-acylglycerophosphoethanolamine. CDP-ethanolamine + 1-Alkyl-2-acylglycerol <=> CMP + 1-Alkyl-2-acylglycerophosphoethanolamine (R06364, EC 2.7.8.1). Catalysed by ethanolaminephosphotransferase: Selenoi; choline/ethanolamine phosphotransferase: Cept1.
  1-Alkyl-2-acylglycerophosphoethanolamine => O-1-Alk-1-enyl-2-acyl-sn-glycero-3-phosphoethanolamine. 1-Alkyl-2-acylglycerophosphoethanolamine + 2 Ferrocytochrome b5 + Oxygen + 2 H+ <=> O-1-Alk-1-enyl-2-acyl-sn-glycero-3-phosphoethanolamine + 2 Ferricytochrome b5 + 2 H2O (R04571, EC 1.14.19.77). Catalysed by plasmanylethanolamine desaturase: Peds1 (101832721).
  1-Alkyl-2-acylglycerol => 1-Radyl-2-acyl-sn-glycero-3-phosphocholine. 1-Alkyl-2-acylglycerol + CDP-choline <=> 1-Radyl-2-acyl-sn-glycero-3-phosphocholine + CMP (R07389, EC 2.7.8.2). Catalysed by diacylglycerol cholinephosphotransferase: Chpt1; choline/ethanolamine phosphotransferase: Cept1.
  Acylglycerone phosphate => O-Alkylglycerone phosphate. Acylglycerone phosphate + Long-chain alcohol <=> O-Alkylglycerone phosphate + Long-chain acid anion (R04311, EC 2.5.1.26). Catalysed by alkyldihydroxyacetonephosphate synthase: Agps (101832766).

Modules complete in this genome:
  Sulfoglycolipids biosynthesis, ceramide/1-alkyl-2-acylglycerol => sulfatide/seminolipid (M00067)
